Complex: Predicted complex OSBP-RAB3GAP1-USP20-USP33 and others
Organism: Homo sapiens
Complex Portal accession: CPX-19836

Components:
OSBP (Oxysterol-binding protein 1, UniProt P22059)
VSX2 (Visual system homeobox 2, UniProt P58304)
RAB3GAP1 (Rab3 GTPase-activating protein catalytic subunit, UniProt Q15042)
USP33 (Ubiquitin carboxyl-terminal hydrolase 33, UniProt Q8TEY7)
USP20 (Ubiquitin carboxyl-terminal hydrolase 20, UniProt Q9Y2K6)

hu.MAP: huMAP3_14791.1
Evidence: machine learning method evidence used in automatic assertion (ECO:0008004)